# Valine, leucine and isoleucine biosynthesis - Bacillus cabrialesii
KEGG pathway bcab00290
Organism: Bacillus cabrialesii (Prokaryotes > Bacteria > Bacilli > Bacillus)
The steps and any description are KEGG's general ones. This genome's genes are matched to them by orthology.
Class: Metabolism > Amino acid metabolism

Valine/isoleucine biosynthesis, pyruvate => valine / 2-oxobutanoate => isoleucine (module M00019, complete in this genome)
1. Pyruvate => (S)-2-Acetolactate. (S)-2-Acetolactate + CO2 <=> 2 Pyruvate (R00226, EC 2.2.1.6). Catalysed by acetolactate synthase I/II/III large subunit: ilvB (EFK13_14380), alsS (EFK13_18530); acetolactate synthase I/III small subunit: ilvN (EFK13_14375).
2. (S)-2-Acetolactate <=> 3-Hydroxy-3-methyl-2-oxobutanoic acid (R05071, EC 1.1.1.86). Catalysed by ketol-acid reductoisomerase: ilvC (EFK13_14370).
3. 3-Hydroxy-3-methyl-2-oxobutanoic acid <=> (R)-2,3-Dihydroxy-3-methylbutanoate. (R)-2,3-Dihydroxy-3-methylbutanoate + NADP+ <=> 3-Hydroxy-3-methyl-2-oxobutanoic acid + NADPH + H+ (R04440, EC 1.1.1.86). Catalysed by ketol-acid reductoisomerase: ilvC.
  Alternative to steps 2-3: (S)-2-Acetolactate => (R)-2,3-Dihydroxy-3-methylbutanoate. (R)-2,3-Dihydroxy-3-methylbutanoate + NADP+ <=> (S)-2-Acetolactate + NADPH + H+ (R04439, EC 1.1.1.86). Catalysed by ketol-acid reductoisomerase: ilvC.
4. (R)-2,3-Dihydroxy-3-methylbutanoate => 3-Methyl-2-oxobutanoic acid. (R)-2,3-Dihydroxy-3-methylbutanoate <=> 3-Methyl-2-oxobutanoic acid + H2O (R04441, EC 4.2.1.9). Catalysed by dihydroxy-acid dehydratase: ilvD (EFK13_11065).
5. 3-Methyl-2-oxobutanoic acid => L-Valine. L-Valine + 2-Oxoglutarate <=> 3-Methyl-2-oxobutanoic acid + L-Glutamate (R01214, EC 2.6.1.42). Catalysed by branched-chain amino acid aminotransferase: EFK13_01575, ilvE (EFK13_10495), EFK13_19830.
6. New starting compound: 2-Oxobutanoate => (S)-2-Aceto-2-hydroxybutanoate. Pyruvate + 2-Oxobutanoate <=> (S)-2-Aceto-2-hydroxybutanoate + CO2 (R08648, EC 2.2.1.6). Catalysed by acetolactate synthase I/II/III large subunit: ilvB, alsS; acetolactate synthase I/III small subunit: ilvN.
7. (S)-2-Aceto-2-hydroxybutanoate <=> (R)-3-Hydroxy-3-methyl-2-oxopentanoate (R05069, EC 1.1.1.86). Catalysed by ketol-acid reductoisomerase: ilvC.
8. (R)-3-Hydroxy-3-methyl-2-oxopentanoate <=> (R)-2,3-Dihydroxy-3-methylpentanoate. (R)-2,3-Dihydroxy-3-methylpentanoate + NADP+ <=> (R)-3-Hydroxy-3-methyl-2-oxopentanoate + NADPH + H+ (R05068, EC 1.1.1.86). Catalysed by ketol-acid reductoisomerase: ilvC.
9. (R)-2,3-Dihydroxy-3-methylpentanoate => (S)-3-Methyl-2-oxopentanoic acid. (R)-2,3-Dihydroxy-3-methylpentanoate <=> (S)-3-Methyl-2-oxopentanoic acid + H2O (R05070, EC 4.2.1.9). Catalysed by dihydroxy-acid dehydratase: ilvD.
10. (S)-3-Methyl-2-oxopentanoic acid => L-Isoleucine. L-Isoleucine + 2-Oxoglutarate <=> (S)-3-Methyl-2-oxopentanoic acid + L-Glutamate (R02199, EC 2.6.1.42). Catalysed by branched-chain amino acid aminotransferase: EFK13_01575, ilvE, EFK13_19830.

Leucine biosynthesis, 2-oxoisovalerate => 2-oxoisocaproate (module M00432, complete in this genome)
1. 3-Methyl-2-oxobutanoic acid + Acetyl-CoA => alpha-Isopropylmalate. alpha-Isopropylmalate + CoA <=> Acetyl-CoA + 3-Methyl-2-oxobutanoic acid + H2O (R01213, EC 2.3.3.13). Catalysed by 2-isopropylmalate synthase: EFK13_14365.
2. alpha-Isopropylmalate <=> (2R,3S)-3-Isopropylmalate. alpha-Isopropylmalate <=> 2-Isopropylmaleate + H2O (R03968, EC 4.2.1.33). Catalysed by 3-isopropylmalate/(R)-2-methylmalate dehydratase large subunit: leuC (EFK13_14355); 3-isopropylmalate/(R)-2-methylmalate dehydratase small subunit: leuD (EFK13_14350). Then: (2R,3S)-3-Isopropylmalate <=> 2-Isopropylmaleate + H2O (R04001, EC 4.2.1.33). Catalysed by 3-isopropylmalate/(R)-2-methylmalate dehydratase large subunit: leuC; 3-isopropylmalate/(R)-2-methylmalate dehydratase small subunit: leuD.
3. (2R,3S)-3-Isopropylmalate => 4-Methyl-2-oxopentanoate. (2R,3S)-3-Isopropylmalate + NAD+ <=> (2S)-2-Isopropyl-3-oxosuccinate + NADH + H+ (R04426, EC 1.1.1.85). Catalysed by 3-isopropylmalate dehydrogenase: EFK13_13165, leuB (EFK13_14360). Then: 4-Methyl-2-oxopentanoate + CO2 <=> (2S)-2-Isopropyl-3-oxosuccinate (R01652). Non-enzymatic.

Isoleucine biosynthesis, pyruvate => 2-oxobutanoate (module M00535, partly present)
1. Pyruvate => (R)-2-Methylmalate. Reaction R07399. No gene is listed for this step.
2. (R)-2-Methylmalate => 2-Methylmaleate. (R)-2-Methylmalate <=> 2-Methylmaleate + H2O (R03896, EC 4.2.1.35). Catalysed by 3-isopropylmalate/(R)-2-methylmalate dehydratase large subunit: leuC; 3-isopropylmalate/(R)-2-methylmalate dehydratase small subunit: leuD.
3. 2-Methylmaleate => D-erythro-3-Methylmalate. 2-Methylmaleate + H2O <=> D-erythro-3-Methylmalate (R03898, EC 4.2.1.35). Catalysed by 3-isopropylmalate/(R)-2-methylmalate dehydratase large subunit: leuC; 3-isopropylmalate/(R)-2-methylmalate dehydratase small subunit: leuD.
4. D-erythro-3-Methylmalate => 2-Oxobutanoate. 2-Oxobutanoate + CO2 + NADH + H+ <=> D-erythro-3-Methylmalate + NAD+ (R00994, EC 1.1.1.85). Catalysed by 3-isopropylmalate dehydrogenase: EFK13_13165, leuB.

Further reactions
  L-Threonine => 2-Oxobutanoate. L-Threonine <=> 2-Oxobutanoate + Ammonia (R00996, EC 4.3.1.19). Catalysed by threonine dehydratase: ilvA (EFK13_11015).
  3-Methyl-2-oxobutanoic acid => L-Valine. L-Valine + H2O + NAD+ <=> 3-Methyl-2-oxobutanoic acid + Ammonia + NADH + H+ (R01434, EC 1.4.1.9). Catalysed by leucine dehydrogenase: bcd (EFK13_12235).
  (S)-3-Methyl-2-oxopentanoic acid => L-Isoleucine. L-Isoleucine + NAD+ + H2O <=> (S)-3-Methyl-2-oxopentanoic acid + Ammonia + NADH + H+ (R02196, EC 1.4.1.9). Catalysed by leucine dehydrogenase: bcd.
  L-Leucine <=> 4-Methyl-2-oxopentanoate. L-Leucine + H2O + NAD+ <=> 4-Methyl-2-oxopentanoate + Ammonia + NADH + H+ (R01088, EC 1.4.1.9). Catalysed by leucine dehydrogenase: bcd.
  L-Leucine <=> 4-Methyl-2-oxopentanoate. L-Leucine + 2-Oxoglutarate <=> 4-Methyl-2-oxopentanoate + L-Glutamate (R01090, EC 2.6.1.42). Catalysed by branched-chain amino acid aminotransferase: EFK13_01575, ilvE, EFK13_19830.

Modules complete in this genome
  Valine/isoleucine biosynthesis, pyruvate => valine / 2-oxobutanoate => isoleucine (M00019)
  Isoleucine biosynthesis, threonine => 2-oxobutanoate => isoleucine (M00570)
  Leucine biosynthesis, 2-oxoisovalerate => 2-oxoisocaproate (M00432)
